Prephenate biosynthesis in Photorhabdus thracensis

Class: Metabolic intermediate biosynthesis. Proteins placed by automatic annotation (unreviewed entries).

Sub-pathway: prephenate from chorismate
Step 1 of 1: chorismate mutase (EC 5.4.99.5). Genes: VY86_05425 (A0A0F7LSW5)
  chorismate = prephenate [RHEA:13897]
Step 1 of 1: chorismate mutase (EC 5.4.99.5); prephenate dehydrogenase (EC 1.3.1.12). Genes: tyrA (VY86_01525, A0A0F7LJE1)
  chorismate = prephenate [RHEA:13897]
  prephenate + NAD(+) = 3-(4-hydroxyphenyl)pyruvate + CO2 + NADH [RHEA:13869]
Step 1 of 1: chorismate mutase (EC 5.4.99.5); prephenate dehydratase (EC 4.2.1.51). Genes: pheA (VY86_01510, A0A0F7LK08)
  chorismate = prephenate [RHEA:13897]
  prephenate + H(+) = 3-phenylpyruvate + CO2 + H2O [RHEA:21648]

Not placed at a step:
Other members. Genes: VY86_14280 (A0A0F7LR08)
